Pathway: Glycolysis / Gluconeogenesis - Paraperibacillus esterisolvens
KEGG pathway pest00010
Organism: Paraperibacillus esterisolvens (Prokaryotes > Bacteria > Bacilli > Paraperibacillus)
Projected from a reference pathway through KEGG orthologs, so not all of it need apply to this organism.
Only part of this genome's gene assignments is listed here.
Class: Metabolism > Carbohydrate metabolism

Glycolysis is the process of converting glucose into pyruvate and generating small amounts of ATP (energy) and NADH (reducing power). It is a central pathway that produces important precursor metabolites: six-carbon compounds of glucose-6P and fructose-6P and three-carbon compounds of glycerone-P, glyceraldehyde-3P, glycerate-3P, phosphoenolpyruvate, and pyruvate. Acetyl-CoA, another important precursor metabolite, is produced by oxidative decarboxylation of pyruvate. When the enzyme genes of this pathway are examined in completely sequenced genomes, the reaction steps of three-carbon compounds from glycerone-P to pyruvate form a conserved core module, which is found in almost all organisms and which sometimes contains operon structures in bacterial genomes. Gluconeogenesis is a synthesis pathway of glucose from noncarbohydrate precursors. It is essentially a reversal of glycolysis with minor variations of alternative paths.

Gluconeogenesis, oxaloacetate => fructose-6P (module M00003, complete in this genome):
Step 1: Oxaloacetate => Phosphoenolpyruvate. ATP + Oxaloacetate <=> ADP + Phosphoenolpyruvate + CO2 (R00341, EC 4.1.1.49). Catalysed by phosphoenolpyruvate carboxykinase (ATP): pckA (V1501_16925).
Step 2: Phosphoenolpyruvate <=> 2-Phospho-D-glycerate. 2-Phospho-D-glycerate <=> Phosphoenolpyruvate + H2O (R00658, EC 4.2.1.11). Catalysed by enolase 1/2/3: eno (V1501_18305).
Step 3: 2-Phospho-D-glycerate <=> 3-Phospho-D-glycerate (R01518, EC 5.4.2.11, 5.4.2.12). Catalysed by 2,3-bisphosphoglycerate-dependent phosphoglycerate mutase: V1501_14230; 2,3-bisphosphoglycerate-independent phosphoglycerate mutase: gpmI (V1501_18310).
Step 4: 3-Phospho-D-glycerate <=> 3-Phospho-D-glyceroyl phosphate. Reaction R01512.
Step 5: 3-Phospho-D-glyceroyl phosphate <=> D-Glyceraldehyde 3-phosphate. D-Glyceraldehyde 3-phosphate + Orthophosphate + NAD+ <=> 3-Phospho-D-glyceroyl phosphate + NADH + H+ (R01061, EC 1.2.1.12). Catalysed by glyceraldehyde 3-phosphate dehydrogenase (phosphorylating): gap (V1501_18325).
Step 6: D-Glyceraldehyde 3-phosphate <=> Glycerone phosphate (R01015, EC 5.3.1.1). Catalysed by triosephosphate isomerase (TIM): tpiA (V1501_18315).
Step 7: Glycerone phosphate + D-Glyceraldehyde 3-phosphate <=> D-Fructose 1,6-bisphosphate. Reaction R01068.
Step 8: D-Fructose 1,6-bisphosphate => D-Fructose 6-phosphate. D-Fructose 1,6-bisphosphate + H2O <=> D-Fructose 6-phosphate + Orthophosphate (R00762, EC 3.1.3.11). Catalysed by fructose-1,6-bisphosphatase II: glpX (V1501_20480).

Glycolysis (Embden-Meyerhof pathway), glucose => pyruvate (module M00001, complete in this genome):
Step 1: alpha-D-Glucose => alpha-D-Glucose 6-phosphate. Reaction R01786 or R02189 or R09085.
Step 2: alpha-D-Glucose 6-phosphate <=> D-Fructose 6-phosphate. Reaction R13199.
Step 3: D-Fructose 6-phosphate => D-Fructose 1,6-bisphosphate. ATP + D-Fructose 6-phosphate <=> ADP + D-Fructose 1,6-bisphosphate (R00756, EC 2.7.1.11). Catalysed by 6-phosphofructokinase 1: pfkA (V1501_16335).
Step 4: D-Fructose 1,6-bisphosphate <=> Glycerone phosphate + D-Glyceraldehyde 3-phosphate. Reaction R01068.
Step 5: Glycerone phosphate <=> D-Glyceraldehyde 3-phosphate. Reaction R01015 (tpiA), as in step 6 of module M00003.
Step 6: D-Glyceraldehyde 3-phosphate <=> 3-Phospho-D-glyceroyl phosphate. Reaction R01061 (gap), as in step 5 of module M00003.
Step 7: 3-Phospho-D-glyceroyl phosphate <=> 3-Phospho-D-glycerate. Reaction R01512.
Step 8: 3-Phospho-D-glycerate <=> 2-Phospho-D-glycerate. Reaction R01518 (V1501_14230, gpmI), as in step 3 of module M00003.
Step 9: 2-Phospho-D-glycerate <=> Phosphoenolpyruvate. Reaction R00658 (eno), as in step 2 of module M00003.
Step 10: Phosphoenolpyruvate => Pyruvate. ATP + Pyruvate <=> ADP + Phosphoenolpyruvate (R00200, EC 2.7.1.40). Catalysed by pyruvate kinase: pyk (V1501_16330).

Further reactions:
Pyruvate + Thiamin diphosphate => 2-(alpha-Hydroxyethyl)thiamine diphosphate. Pyruvate + Thiamin diphosphate <=> 2-(alpha-Hydroxyethyl)thiamine diphosphate + CO2 (R00014, EC 1.2.4.1). Catalysed by pyruvate dehydrogenase E1 component subunit alpha: pdhA (V1501_01845), pdhA (V1501_06555).
2-(alpha-Hydroxyethyl)thiamine diphosphate + Enzyme N6-(lipoyl)lysine <=> [Dihydrolipoyllysine-residue acetyltransferase] S-acetyldihydrolipoyllysine + Thiamin diphosphate (R03270, EC 1.2.4.1). Catalysed by pyruvate dehydrogenase E1 component subunit alpha: pdhA.
[Dihydrolipoyllysine-residue acetyltransferase] S-acetyldihydrolipoyllysine <=> Acetyl-CoA + Enzyme N6-(dihydrolipoyl)lysine. Acetyl-CoA + Enzyme N6-(dihydrolipoyl)lysine <=> CoA + [Dihydrolipoyllysine-residue acetyltransferase] S-acetyldihydrolipoyllysine (R02569, EC 2.3.1.12). Catalysed by pyruvate dehydrogenase E2 component (dihydrolipoyllysine-residue acetyltransferase): V1501_06565.
Ethanol <=> Acetaldehyde. Ethanol + NAD+ <=> Acetaldehyde + NADH + H+ (R00754, EC 1.1.1.1). Catalysed by S-(hydroxymethyl)glutathione dehydrogenase / alcohol dehydrogenase: V1501_21180.
D-Glucose => alpha-D-Glucose 6-phosphate. Protein N(pi)-phospho-L-histidine + D-Glucose <=> Protein histidine + alpha-D-Glucose 6-phosphate (R02738, EC 2.7.1.199). Catalysed by glucose PTS system EIICBA or EIICB component: ptsG (V1501_01965).
Salicin 6-phosphate => beta-D-Glucose 6-phosphate. Salicin 6-phosphate + H2O <=> Salicyl alcohol + beta-D-Glucose 6-phosphate (R05134, EC 3.2.1.86). Catalysed by 6-phospho-beta-glucosidase: V1501_08170; 6-phospho-beta-glucosidase: V1501_10265.
Arbutin 6-phosphate => beta-D-Glucose 6-phosphate. Arbutin 6-phosphate + H2O <=> Hydroquinone + beta-D-Glucose 6-phosphate (R05133, EC 3.2.1.86). Catalysed by 6-phospho-beta-glucosidase: V1501_08170; 6-phospho-beta-glucosidase: V1501_10265.

Modules complete in this genome:
Glycolysis, core module involving three-carbon compounds (M00002)
Gluconeogenesis, oxaloacetate => fructose-6P (M00003)
Glycolysis (Embden-Meyerhof pathway), glucose => pyruvate (M00001)
